A KEGG organism pathway
Organism: Pseudomonas viciae (Prokaryotes > Bacteria > other Gammaproteobacteria > Pseudomonas)
Projected from a reference pathway through KEGG orthologs, so not all of it need apply to this organism.

[Reaction sequence 1]
1) Acetyl-CoA + Oxaloacetate <=> Citrate. Citrate + CoA <=> Acetyl-CoA + H2O + Oxaloacetate (R00351, EC 2.3.3.1, 2.3.3.5). Catalysed by citrate synthase: gltA (EPZ47_21005); 2-methylcitrate synthase: EPZ47_20050.
2) Citrate <=> Isocitrate. Citrate <=> cis-Aconitate + H2O (R01325, EC 4.2.1.3). Catalysed by aconitate hydratase: acnA (EPZ47_09425); aconitate hydratase 2 / 2-methylisocitrate dehydratase: acnB (EPZ47_12500). Then: Isocitrate <=> cis-Aconitate + H2O (R01900, EC 4.2.1.3). Catalysed by aconitate hydratase: acnA; aconitate hydratase 2 / 2-methylisocitrate dehydratase: acnB. Alternatively: Citrate <=> Isocitrate (R01324, EC 4.2.1.3). Catalysed by aconitate hydratase: acnA; aconitate hydratase 2 / 2-methylisocitrate dehydratase: acnB.
3) Isocitrate => 2-Oxoglutarate. Isocitrate + NADP+ <=> Oxalosuccinate + NADPH + H+ (R01899, EC 1.1.1.42). Catalysed by isocitrate dehydrogenase: EPZ47_18160, EPZ47_18170. Then: Oxalosuccinate <=> 2-Oxoglutarate + CO2 (R00268, EC 1.1.1.42). Catalysed by isocitrate dehydrogenase: EPZ47_18160, EPZ47_18170. Alternatively: Isocitrate + NADP+ <=> 2-Oxoglutarate + CO2 + NADPH + H+ (R00267, EC 1.1.1.42). Catalysed by isocitrate dehydrogenase: EPZ47_18160, EPZ47_18170.
4) 2-Oxoglutarate + Enzyme N6-(lipoyl)lysine => [Dihydrolipoyllysine-residue succinyltransferase] S-succinyldihydrolipoyllysine. 2-Oxoglutarate + Thiamin diphosphate <=> 3-Carboxy-1-hydroxypropyl-ThPP + CO2 (R00621, EC 1.2.4.2). Catalysed by 2-oxoglutarate dehydrogenase E1 component: EPZ47_20980. Then: 3-Carboxy-1-hydroxypropyl-ThPP + Enzyme N6-(lipoyl)lysine <=> [Dihydrolipoyllysine-residue succinyltransferase] S-succinyldihydrolipoyllysine + Thiamin diphosphate (R03316, EC 1.2.4.2). Catalysed by 2-oxoglutarate dehydrogenase E1 component: EPZ47_20980. Alternatively: 2-Oxoglutarate + Enzyme N6-(lipoyl)lysine <=> [Dihydrolipoyllysine-residue succinyltransferase] S-succinyldihydrolipoyllysine + CO2 (R01700, EC 1.2.4.2). Catalysed by 2-oxoglutarate dehydrogenase E1 component: EPZ47_20980.
5) [Dihydrolipoyllysine-residue succinyltransferase] S-succinyldihydrolipoyllysine <=> Succinyl-CoA + Enzyme N6-(dihydrolipoyl)lysine. Succinyl-CoA + Enzyme N6-(dihydrolipoyl)lysine <=> CoA + [Dihydrolipoyllysine-residue succinyltransferase] S-succinyldihydrolipoyllysine (R02570, EC 2.3.1.61). Catalysed by 2-oxoglutarate dehydrogenase E2 component (dihydrolipoamide succinyltransferase): odhB (EPZ47_20975).
6) Enzyme N6-(dihydrolipoyl)lysine <=> Enzyme N6-(lipoyl)lysine. Enzyme N6-(dihydrolipoyl)lysine + NAD+ <=> Enzyme N6-(lipoyl)lysine + NADH + H+ (R07618, EC 1.8.1.4). Catalysed by dihydrolipoyl dehydrogenase: lpdA (EPZ47_12080), lpdA (EPZ47_20970), lpdA (EPZ47_29735).
7) Succinyl-CoA <=> Succinate. ATP + Succinate + CoA <=> ADP + Orthophosphate + Succinyl-CoA (R00405, EC 6.2.1.5). Catalysed by succinyl-CoA synthetase alpha subunit: sucD (EPZ47_20960); succinyl-CoA synthetase beta subunit: EPZ47_20965. Alternatively: Succinyl-CoA + Acetate <=> Acetyl-CoA + Succinate (R10343, EC 2.8.3.18). Catalysed by succinyl-CoA:acetate CoA-transferase: EPZ47_00625.
8) Succinate <=> Fumarate. Quinone + Succinate <=> Hydroquinone + Fumarate (R02164, EC 1.3.5.1). Catalysed by succinate dehydrogenase flavoprotein subunit: EPZ47_20990; succinate dehydrogenase iron-sulfur subunit: EPZ47_20985; succinate dehydrogenase cytochrome b subunit: sdhC (EPZ47_21000); succinate dehydrogenase membrane anchor subunit: sdhD (EPZ47_20995).
9) Fumarate <=> (S)-Malate. (S)-Malate <=> Fumarate + H2O (R01082, EC 4.2.1.2). Catalysed by fumarate hydratase, class I: EPZ47_23720; fumarate hydratase, class II: EPZ47_08310, EPZ47_04460.
10) (S)-Malate => Oxaloacetate. (S)-Malate + Quinone <=> Oxaloacetate + Hydroquinone (R00361, EC 1.1.5.4). Catalysed by malate dehydrogenase (quinone): mqo (EPZ47_14200), mqo (EPZ47_24740).

[Reaction sequence 2]
1) Pyruvate + Thiamin diphosphate => 2-(alpha-Hydroxyethyl)thiamine diphosphate. Pyruvate + Thiamin diphosphate <=> 2-(alpha-Hydroxyethyl)thiamine diphosphate + CO2 (R00014, EC 1.2.4.1). Catalysed by pyruvate dehydrogenase E1 component: aceE (EPZ47_02400).
2) 2-(alpha-Hydroxyethyl)thiamine diphosphate + Enzyme N6-(lipoyl)lysine <=> [Dihydrolipoyllysine-residue acetyltransferase] S-acetyldihydrolipoyllysine + Thiamin diphosphate (R03270, EC 1.2.4.1). Catalysed by pyruvate dehydrogenase E1 component: aceE.
3) [Dihydrolipoyllysine-residue acetyltransferase] S-acetyldihydrolipoyllysine <=> Acetyl-CoA + Enzyme N6-(dihydrolipoyl)lysine. Acetyl-CoA + Enzyme N6-(dihydrolipoyl)lysine <=> CoA + [Dihydrolipoyllysine-residue acetyltransferase] S-acetyldihydrolipoyllysine (R02569, EC 2.3.1.12). Catalysed by pyruvate dehydrogenase E2 component (dihydrolipoyllysine-residue acetyltransferase): EPZ47_13930, aceF (EPZ47_02395).
Alternative to steps 1-3: Pyruvate => Acetyl-CoA. Pyruvate + CoA + NAD+ <=> Acetyl-CoA + CO2 + NADH + H+ (R00209, EC 1.2.1.104). Catalysed by pyruvate dehydrogenase E1 component: aceE; dihydrolipoyl dehydrogenase: lpdA; pyruvate dehydrogenase E2 component (dihydrolipoyllysine-residue acetyltransferase): EPZ47_13930, aceF.
4) Enzyme N6-(dihydrolipoyl)lysine <=> Enzyme N6-(lipoyl)lysine. Reaction R07618 (lpdA), as in step 6 of reaction sequence 1.

[Further reactions]
Oxaloacetate => Phosphoenolpyruvate. ATP + Oxaloacetate <=> ADP + Phosphoenolpyruvate + CO2 (R00341, EC 4.1.1.49). Catalysed by phosphoenolpyruvate carboxykinase (ATP): EPZ47_01320.
Pyruvate => Oxaloacetate. ATP + Pyruvate + HCO3- <=> ADP + Orthophosphate + Oxaloacetate (R00344, EC 6.4.1.1). Catalysed by pyruvate carboxylase subunit A: EPZ47_29590; pyruvate carboxylase subunit B: oadA (EPZ47_29585).

[Compounds on the reference map, across all species]
Pyruvate; Acetyl-CoA; 2-Oxoglutarate; Oxaloacetate; Succinate; Thiamin diphosphate; Phosphoenolpyruvate; Succinyl-CoA; Fumarate; (S)-Malate; Citrate; Isocitrate; cis-Aconitate; 2-(alpha-Hydroxyethyl)thiamine diphosphate; Oxalosuccinate; 3-Carboxy-1-hydroxypropyl-ThPP; Enzyme N6-(lipoyl)lysine; Enzyme N6-(dihydrolipoyl)lysine; [Dihydrolipoyllysine-residue succinyltransferase] S-succinyldihydrolipoyllysine; [Dihydrolipoyllysine-residue acetyltransferase] S-acetyldihydrolipoyllysine

The pathway described above: Citrate cycle (TCA cycle) - Pseudomonas viciae
KEGG pathway pvk00020
Class: Metabolism > Carbohydrate metabolism

The citrate cycle (TCA cycle, Krebs cycle) is an important aerobic pathway for the final steps of the oxidation of carbohydrates and fatty acids. The cycle starts with acetyl-CoA, the activated form of acetate, derived from glycolysis and pyruvate oxidation for carbohydrates and from beta oxidation of fatty acids. The two-carbon acetyl group in acetyl-CoA is transferred to the four-carbon compound of oxaloacetate to form the six-carbon compound of citrate. In a series of reactions two carbons in citrate are oxidized to CO2 and the reaction pathway supplies NADH for use in the oxidative phosphorylation and other metabolic processes. The pathway also supplies important precursor metabolites including 2-oxoglutarate. At the end of the cycle the remaining four-carbon part is transformed back to oxaloacetate. According to the genome sequence data, many organisms seem to lack genes for the full cycle, but contain genes for specific segments.

[Modules complete in this genome]
Citrate cycle, first carbon oxidation, oxaloacetate => 2-oxoglutarate (M00010)
Citrate cycle, second carbon oxidation, 2-oxoglutarate => oxaloacetate (M00011)
Gluconeogenesis, oxaloacetate => fructose-6P (M00003)
Citrate cycle (TCA cycle, Krebs cycle) (M00009)
Pyruvate oxidation, pyruvate => acetyl-CoA (M00307)
Methylcitrate cycle (M00982)

[Related pathways]
Glycolysis / Gluconeogenesis; Ascorbate and aldarate metabolism; Fatty acid biosynthesis; Fatty acid degradation; Oxidative phosphorylation; Arginine biosynthesis; Alanine, aspartate and glutamate metabolism; Valine, leucine and isoleucine degradation; Tyrosine metabolism; D-Amino acid metabolism; Glyoxylate and dicarboxylate metabolism
